# Ascorbate and aldarate metabolism - Gordonia terrae
KEGG pathway gta00053
Organism: Gordonia terrae (Prokaryotes > Bacteria > Actinomycetota > Gordonia)
Projected from a reference pathway through KEGG orthologs, so not all of it need apply to this organism.
Class: Metabolism > Carbohydrate metabolism

[Reactions]
* UDP-glucose => UDP-glucuronate. UDP-glucose + H2O + 2 NAD+ <=> UDP-glucuronate + 2 NADH + 2 H+ (R00286, EC 1.1.1.22). Catalysed by UDPglucose 6-dehydrogenase: BCM27_06310, BCM27_22485.
* D-Glucuronolactone <=> D-Glucarate. D-Glucuronolactone + NAD+ + 2 H2O <=> D-Glucarate + NADH + H+ (R02957, EC 1.2.1.3). Catalysed by aldehyde dehydrogenase (NAD+): BCM27_04515, BCM27_04910, BCM27_05300, BCM27_06140, BCM27_08400, BCM27_18915, BCM27_18990, BCM27_19825, BCM27_22020, BCM27_24180.
* D-Glucarate <=> 5-Dehydro-4-deoxy-D-glucarate. D-Glucarate <=> 5-Dehydro-4-deoxy-D-glucarate + H2O (R02752, EC 4.2.1.40). Catalysed by glucarate dehydratase: gudD (BCM27_14895), BCM27_14945.
* 5-Dehydro-4-deoxy-D-glucarate <=> 2,5-Dioxopentanoate. 5-Dehydro-4-deoxy-D-glucarate <=> 2,5-Dioxopentanoate + H2O + CO2 (R02279, EC 4.2.1.41). Catalysed by 5-dehydro-4-deoxyglucarate dehydratase: BCM27_14950.
* 2,5-Dioxopentanoate <=> 2-Oxoglutarate. 2,5-Dioxopentanoate + NADP+ + H2O <=> 2-Oxoglutarate + NADPH + H+ (R00264, EC 1.2.1.26, 1.2.1.3). Catalysed by aldehyde dehydrogenase (NAD+): BCM27_04515, BCM27_04910, BCM27_05300, BCM27_06140, BCM27_08400, BCM27_18915, BCM27_18990, BCM27_19825, BCM27_22020, BCM27_24180; 2,5-dioxopentanoate dehydrogenase: BCM27_14955.
* D-Glucarate <=> 2-Dehydro-3-deoxy-D-glucarate. D-Glucarate <=> 2-Dehydro-3-deoxy-D-glucarate + H2O (R08056, EC 4.2.1.40). Catalysed by glucarate dehydratase: gudD, BCM27_14945.
